Murein Recycling in Williamsia herbipolensis ARP1
Subsystem of EMBL GEMs Williamsia herbipolensis ARP1, a genome-scale metabolic model of Williamsia herbipolensis ARP1. It holds 4 reactions and 3 genes.
The model file names no subsystems; reactions are grouped by the subsystem or pathway that their identifiers have in BiGG, VMH, KEGG or MetaCyc, so a group may be only a fragment of its pathway.

1. D-alanine-D-alanine dipeptidase (ALAALAD), EC 3.4.13.22
   D-Alanyl-D-alanine + H2O -> 2 D-Alanine  (cytosol)
   Genes: WP_045822104.1

2. Murein D,D-endopeptidase (murein4px4p) (periplasm) (MDDEP1pp)
   H2O + Two disacharide linked murein units, tetrapeptide corsslinked tetrapeptide (A2pm->D-ala) (middle of chain) -> Two linked disacharide tetrapeptide murein units (uncrosslinked, middle of chain)  (periplasm)
   Genes: WP_065973639.1

3. Murein lytic transglycosylase (murein4p4p) (periplasm) (MLTGY1pp)
   Two linked disacharide tetrapeptide murein units (uncrosslinked, middle of chain) -> 2 N-Acetyl-D-glucosamine(anhydrous)N-Acetylmuramyl-tetrapeptide  (periplasm)
   Genes: WP_045824994.1

4. N-Acetyl-D-glucosamine(anhydrous)N-Acetylmuramyl-tetrapeptide amidase (periplasm) (AGM4PApp)
   N-Acetyl-D-glucosamine(anhydrous)N-Acetylmuramyl-tetrapeptide + H2O -> L-alanine-D-glutamate-meso-2,6-diaminoheptanedioate-D-alanine + N-Acetyl-D-glucosamine(anhydrous)N-Acetylmuramic acid  (periplasm)